Fructose and mannose metabolism - Yersinia enterocolitica FORC_002
KEGG pathway yef00051
Organism: Yersinia enterocolitica FORC_002 (Prokaryotes > Bacteria > Enterobacteria > Yersinia)
The steps and any description are KEGG's general ones. This genome's genes are matched to them by orthology.
Class: Metabolism > Carbohydrate metabolism

## Reactions
* D-Fructose 6-phosphate <=> D-Mannose 6-phosphate. D-Mannose 6-phosphate <=> D-Fructose 6-phosphate (R00772, EC 5.3.1.8). Catalysed by mannose-6-phosphate isomerase: FORC2_0077, FORC2_2035.
* D-Fructose => D-Fructose 6-phosphate. ATP + D-Fructose <=> ADP + D-Fructose 6-phosphate (R00760, EC 2.7.1.4). Catalysed by fructokinase: FORC2_0069, FORC2_3141, FORC2_3536.
* D-Fructose 6-phosphate => D-Fructose 1,6-bisphosphate. ATP + D-Fructose 6-phosphate <=> ADP + D-Fructose 1,6-bisphosphate (R00756, EC 2.7.1.11). Catalysed by 6-phosphofructokinase 1: FORC2_4009.
* D-Fructose 1,6-bisphosphate => D-Fructose 6-phosphate. D-Fructose 1,6-bisphosphate + H2O <=> D-Fructose 6-phosphate + Orthophosphate (R00762, EC 3.1.3.11). Catalysed by fructose-1,6-bisphosphatase II: FORC2_4001; fructose-1,6-bisphosphatase I: FORC2_3676.
* D-Fructose 1,6-bisphosphate <=> D-Glyceraldehyde 3-phosphate. D-Fructose 1,6-bisphosphate <=> Glycerone phosphate + D-Glyceraldehyde 3-phosphate (R01068, EC 4.1.2.13). Catalysed by fructose-bisphosphate aldolase, class II: FORC2_0729.
* D-Glyceraldehyde 3-phosphate <=> Glycerone phosphate (R01015, EC 5.3.1.1). Catalysed by triosephosphate isomerase (TIM): FORC2_4006.
* D-Fructose 1-phosphate <=> Glycerone phosphate + D-Glyceraldehyde (R02568, EC 4.1.2.13). Catalysed by fructose-bisphosphate aldolase, class II: FORC2_0729.
* D-Fructose 1-phosphate => D-Fructose 1,6-bisphosphate. ATP + D-Fructose 1-phosphate <=> ADP + D-Fructose 1,6-bisphosphate (R13203, EC 2.7.1.56). Catalysed by 1-phosphofructokinase: FORC2_1485.
* D-Fructose => D-Fructose 1-phosphate. Protein N(pi)-phospho-L-histidine + D-Fructose <=> Protein histidine + D-Fructose 1-phosphate (R03232, EC 2.7.1.202). Catalysed by fructose PTS system EIIBC or EIIC component: FORC2_1486.
* D-Mannose => D-Mannose 6-phosphate. Protein N(pi)-phospho-L-histidine + D-Mannose <=> Protein histidine + D-Mannose 6-phosphate (R02630, EC 2.7.1.191). Catalysed by mannose PTS system EIIAB component: FORC2_1768; mannose PTS system EIIC component: FORC2_1767; mannose PTS system EIID component: FORC2_1766.
* alpha-D-Glucose <=> D-Fructose (R00878, EC 5.3.1.5). Catalysed by xylose isomerase: FORC2_0052.
* D-Sorbitol => Sorbitol 6-phosphate. Protein N(pi)-phospho-L-histidine + D-Sorbitol <=> Protein histidine + Sorbitol 6-phosphate (R05820, EC 2.7.1.198). Catalysed by glucitol/sorbitol PTS system EIIA component: FORC2_1111; glucitol/sorbitol PTS system EIIB component: FORC2_1112; glucitol/sorbitol PTS system EIIC component: FORC2_1113.
* Sorbitol 6-phosphate <=> Sorbose 1-phosphate. Sorbitol 6-phosphate + NADP+ <=> Sorbose 1-phosphate + NADPH + H+ (R03234, EC 1.1.1.-). Catalysed by L-sorbose 1-phosphate reductase: FORC2_3288.
* Sorbitol 6-phosphate <=> D-Fructose 6-phosphate. Sorbitol 6-phosphate + NAD+ <=> D-Fructose 6-phosphate + NADH + H+ (R07133, EC 1.1.1.140). Catalysed by sorbitol-6-phosphate 2-dehydrogenase: FORC2_1110.
* L-Fucose <=> L-Fuculose (R03163, EC 5.3.1.25, 5.3.1.3). Catalysed by L-fucose/D-arabinose isomerase: FORC2_3261.
* L-Fuculose => L-Fuculose 1-phosphate. ATP + L-Fuculose <=> ADP + L-Fuculose 1-phosphate (R03241, EC 2.7.1.51). Catalysed by L-fuculokinase: FORC2_3262.
* L-Fuculose 1-phosphate => (S)-Lactaldehyde + Glycerone phosphate. L-Fuculose 1-phosphate <=> Glycerone phosphate + (S)-Lactaldehyde (R02262, EC 4.1.2.17). Catalysed by L-fuculose-phosphate aldolase: FORC2_3259.
* L-Sorbose => Sorbose 1-phosphate. Protein N(pi)-phospho-L-histidine + L-Sorbose <=> Protein histidine + Sorbose 1-phosphate (R04076, EC 2.7.1.206). Catalysed by sorbose PTS system EIIA component: FORC2_3284; sorbose PTS system EIIB component: FORC2_3285; sorbose PTS system EIIC component: FORC2_3286; sorbose PTS system EIID component: FORC2_3287.
* L-Fuconate => 2-Dehydro-3-deoxy-L-fuconate. L-Fuconate <=> 2-Dehydro-3-deoxy-L-fuconate + H2O (R03688, EC 4.2.1.68). Catalysed by L-fuconate dehydratase: FORC2_1730.
* alpha-L-Fucopyranose <=> beta-L-Fucopyranose (R10764, EC 5.1.3.29). Catalysed by L-fucose mutarotase: FORC2_3263.
* D-Mannitol 1-phosphate <=> D-Fructose 6-phosphate. D-Mannitol 1-phosphate + NAD+ <=> D-Fructose 6-phosphate + NADH + H+ (R00758, EC 1.1.1.17). Catalysed by mannitol-1-phosphate 5-dehydrogenase: FORC2_0028.
* Mannitol <=> D-Fructose. Mannitol + NAD+ <=> D-Fructose + NADH + H+ (R00868, EC 1.1.1.11). Catalysed by D-arabinitol 4-dehydrogenase: FORC2_2114.
* D-Mannitol 1-phosphate <=> Mannitol. D-Mannitol 1-phosphate + H2O <=> Mannitol + Orthophosphate (R02167, EC 3.1.3.22). Catalysed by mannitol-1-/sugar-/sorbitol-6-phosphatase: FORC2_1383; mannitol-1-/sugar-/sorbitol-6-/2-deoxyglucose-6-phosphatase: FORC2_2246.
* Mannitol => D-Mannitol 1-phosphate. Protein N(pi)-phospho-L-histidine + Mannitol <=> Protein histidine + D-Mannitol 1-phosphate (R02704, EC 2.7.1.197). Catalysed by mannitol PTS system EIICBA or EIICB component: FORC2_0027.

## Compounds on the reference map, across all species
D-Fructose 6-phosphate; D-Fructose; GDP-mannose; Glycerone phosphate; D-Glyceraldehyde 3-phosphate; D-Mannose; (S)-Lactate; L-Sorbose; alpha-D-Glucose; D-Mannose 6-phosphate; GDP-L-fucose; D-Fructose 1,6-bisphosphate; Mannitol; (S)-Lactaldehyde; Mannan; L-Rhamnose; D-Glyceraldehyde; D-Mannose 1-phosphate; D-Mannitol 1-phosphate; beta-D-Fructose 2,6-bisphosphate; D-Sorbitol; L-Rhamnulose; GDP-D-mannuronate; L-Fucose; D-Fructose 1-phosphate; Sorbitol 6-phosphate; L-Fuculose 1-phosphate; L-Rhamnulose 1-phosphate; GDP-4-dehydro-6-deoxy-D-mannose; Fructan; D-Allose; L-Fuconate; L-Fuculose; (Alginate)n; L-Rhamnonate; L-Rhamnofuranose; 1,4-beta-D-Mannan; Sorbose 1-phosphate; D-Allose 6-phosphate; GDP-6-deoxy-D-talose; L-Fucose 1-phosphate; L-Rhamnono-1,4-lactone; GDP-6-deoxy-D-mannose; beta-D-Fructose 2-phosphate; 2-Dehydro-3-deoxy-L-fuconate; 2-Dehydro-3-deoxy-L-rhamnonate; (beta-D-Mannuronate)n; Oligouronide with 4-deoxy-alpha-L-erythro-hex-4-enopyranuronosyl group; ADP-mannose; 2-(alpha-D-Mannosyl)-3-phosphoglycerate; 2-O-(alpha-D-Mannosyl)-D-glycerate; L-Fucono-1,5-lactone; D-Allulose 6-phosphate; 2,4-Diketo-3-deoxy-L-fuconate; beta-L-Fucopyranose

## Related pathways
* Glycolysis / Gluconeogenesis; Galactose metabolism; Ascorbate and aldarate metabolism; Amino sugar and nucleotide sugar metabolism; Pyruvate metabolism
